Menaquinone biosynthesis in Herpetotheres cachinnans

Class: Quinol/quinone metabolism. Proteins placed by automatic annotation (unreviewed entries).

Member: 4-hydroxybenzoate polyprenyltransferase (EC 2.5.1.39). Genes: Ubiad1 (HERCAC_R04524, A0A7L0GFX3)
  menadiol + (2E,6E,10E)-geranylgeranyl diphosphate = menaquinol-4 + diphosphate [RHEA:74083]
  all-trans-decaprenyl diphosphate + 4-hydroxybenzoate = 4-hydroxy-3-(all-trans-decaprenyl)benzoate + diphosphate [RHEA:44564]
